Organism: Lotus japonicus
Source: MapMan bin assignment (PLAZA 5.0)

CAF1 complex (7):
Lj1g0024601, Lj3g0011305, Lj3g0016305, Lj3g0026582, Lj4g0023238, Lj4g0023934, Lj6g0024794

FACT complex (5):
Lj1g0009615 Lj1g0018863 Lj2g0002473 Lj2g0024928 Lj6g0001510

HIRA complex (4):
Lj3g0014833, Lj1g0018738, Lj1g0008631, Lj1g0006258

Subgroup 4 (1):
Lj1g0024623

Subgroup 5 (1):
Lj2g0012735

Subgroup 6 (3):
Lj3g0020858, Lj6g0005424, Lj4g0003245

Subgroup 7 (2):
Lj1g0021417, Lj3g0020931

MapMan bin: Chromatin organisation > histone chaperone activities
Identifier: 12.2
Parent bin: Chromatin organisation
Child terms with annotated genes: Chromatin organisation > histone chaperone activities > CAF1 histone chaperone complex (7); Chromatin organisation > histone chaperone activities > FACT histone chaperone complex (5); Chromatin organisation > histone chaperone activities > HIRA histone chaperone complex (4); Chromatin organisation > histone chaperone activities > histone chaperone (ASF1) (1); Chromatin organisation > histone chaperone activities > histone chaperone (NASP) (1); Chromatin organisation > histone chaperone activities > histone chaperone (NAP) (3); Chromatin organisation > histone chaperone activities > histone chaperone (NRP) (2)
